# Ybey
Organism: Mus musculus (translated from human by orthology)
Evidence: text mining, prediction, high-throughput screens or automatic expansion of pathway diagrams; not curated as such by hand
Identifier: Q8CAV0
Protein name: Endoribonuclease YbeY

Text-mined or predicted regulation:
1. Zgpat (Zinc finger CCCH-type with G patch domain-containing protein) induces transcription of Ybey [ExTRI; PMID 12502859]
2. Transcription factors without a cited paper, each regulates transcription of Ybey: Egr1, Esr1, Ets1, Gata3, Tfap2c [PAZAR, DoRothEA confidence D]; Gabpa [ENCODE-proximal]; Zbtb11 [ReMap, DoRothEA confidence D]